Organism: Rothia dentocariosa. Proteins placed by automatic annotation (unreviewed entries).

Sub-pathway: AMP from ADP
Step 1 of 1: adenylate kinase (EC 2.7.4.3). Genes: adk (CRM92_04290, A0A2A8D8Z3)
  AMP + ATP = 2 ADP [RHEA:12973]

Sub-pathway: AMP from adenine
Step 1 of 1: adenine phosphoribosyltransferase (EC 2.4.2.7). Genes: apt (CRM92_06965, A0A2A8D726)
  AMP + diphosphate = 5-phospho-alpha-D-ribose 1-diphosphate + adenine [RHEA:16609]

Pathway: AMP biosynthesis via salvage pathway (purine metabolism) in Rothia dentocariosa.
